Ascorbate and aldarate metabolism - Entomobacter blattae
KEGG pathway ebla00053
Organism: Entomobacter blattae (Prokaryotes > Bacteria > Alphaproteobacteria > Entomobacter)
Derived from the reference map by orthology, which does not show that the pathway is active here.
Class: Metabolism > Carbohydrate metabolism

UDP-GlcA/GalA biosynthesis, UDP-Glc => UDP-GlcA => UDP-GalA (module M00999, complete in this genome)
1) UDP-glucose => UDP-glucuronate. UDP-glucose + H2O + 2 NAD+ <=> UDP-glucuronate + 2 NADH + 2 H+ (R00286, EC 1.1.1.22). Catalysed by UDPglucose 6-dehydrogenase: rkpK (JGUZn3_08590).
2) UDP-glucuronate <=> UDP-D-galacturonate (R01385, EC 5.1.3.6). Catalysed by UDP-glucuronate 4-epimerase: wbgU (JGUZn3_07250).

Further reactions
  L-Gulonate <=> L-Gulono-1,4-lactone. L-Gulono-1,4-lactone + H2O <=> L-Gulonate (R02933, EC 3.1.1.17). Catalysed by gluconolactonase: JGUZn3_13680.

Modules complete in this genome
  UDP-GlcA/GalA biosynthesis, UDP-Glc => UDP-GlcA => UDP-GalA (M00999)
